Organism: Vitis vinifera
Source: GrapeCyc enzyme list, placed on PMN pathways by enzyme name (computationally predicted pathway/genome database)

Steps:
1. H+ + ent-kaurene + dioxygen + NADPH => H2O + NADP+ + ent-kaurenol (EC 1.14.13.78)
   no enzyme is linked to this step in the database
2. ent-kaurenol + NADPH + H+ + dioxygen => ent-kaurenal + NADP+ + 2 H2O (EC 1.14.13.78)
   no enzyme is linked to this step in the database
3. ent-kaurenal + NADPH + dioxygen => ent-kaur-16-en-19-oate + NADP+ + H2O (EC 1.14.13.78)
   enzyme: ent-kaur-16-en-19-al oxidase, encoded by Vitvi18g04201, Vitvi00g04654
4. ent-kaur-16-en-19-oate + a reduced [NADPH-hemoprotein reductase] + dioxygen => steviol + an oxidized [NADPH-hemoprotein reductase] + H2O (EC 1.14.14.M48)
   no enzyme is linked to this step in the database

Genes (2): Vitvi18g04201, Vitvi00g04654

This is the pathway steviol biosynthesis

Identifier: PWY-7070
Pathway class: Diterpenoid Biosynthesis
Linked pathways: steviol -> steviol glucoside biosynthesis (rebaudioside A biosynthesis); ent-kaur-16-en-19-oate -> GA12 biosynthesis
Expected taxonomic range: Spermatophyta
Expected taxonomic range: Spermatophyta
References: PMID 19000919, 19131254, 18329674, 8806729, 14561506, 17397883

Summary (from the reference record of this pathway):
The diterpenoid steviol is the aglycone precursor of the sweet principles in Stevia rebaudiana representing the entry compound to the steviol glucoside biosynthesis. Steviol has been reported to show promise as cancer preventive agent in various in vitro anticancer tests [PMID 19131254], offer therapeuthic benefits through anti-inflammatory and immunomodulatory actions [PMID 19000919] and is involved in the regulation of plant growth processes [PMID 18329674] but is generally considered less efficient than the corresponding glucosides (see steviol glucoside biosynthesis (rebaudioside A biosynthesis)). The steviol biosynthesis shares at least four steps with the biosynthesis of the diterpenoid plant hormone gibberellin A12 (see GA12 biosynthesis). Therefore, the C-13 hydroxylation of ent-kaur-16-en-19-oate is not only the first committed step towards the formation of the various steviol glucosides by a number of glucosyltransferases but also an important divergence point away from the gibberellin biosynthesis. There has been some controversy with regard to the characterization of the ent-kaurenoic acid 13-hydroxylase. The enzyme was reported to have been purified to homogeneity from the stroma of Stevia rebaudiana and shown to catalyze the formation of steviol from ent-kaurenoic acid [PMID 8806729]. However, other authors, e.g. [PMID 14561506] [PMID 17397883] have argued that the nature of the reported enzyme is inconsistent with other oxidases in the pathway with regard to cell localization and that the reported N-terminal sequence used in other laboratories failed in cloning the gene or gene fragments. Instead a patent was filed from the above mentioned authors (Brandle, J., Richman, A.) that reported various genes with kaurenoic acid 13-hydroxylase activity. More research is needed to clarify the question whether or not one and/or the other of the reported genes and enzymes represent the kaurenoic acid 13-hydroxylase in question.
